# Cytoskeleton organisation > microtubular network > microtubule Tubulin heterodimer formation > Augmin gamma-Tubulin Ring Complex recruiting complex > component AUG5

Organism: Vaccinium macrocarpon
Source: MapMan bin assignment (PLAZA 5.0)

Genes assigned to this bin (1):
- vmacro18126

Identifier: 20.1.2.2.5
Parent bin: Cytoskeleton organisation > microtubular network > microtubule Tubulin heterodimer formation > Augmin gamma-Tubulin Ring Complex recruiting complex
